# Benzoate degradation - Actinomycetospora sp. NBC_00405
KEGG pathway acty00362
Organism: Actinomycetospora sp. NBC_00405 (Prokaryotes > Bacteria > Actinomycetota > Actinomycetospora)
The steps and any description are KEGG's general ones. This genome's genes are matched to them by orthology.
Class: Metabolism > Xenobiotics biodegradation and metabolism

[Catechol ortho-cleavage, catechol => 3-oxoadipate (module M00568, partly present)]
1) Catechol => cis,cis-Muconate. Catechol + Oxygen <=> cis,cis-Muconate (R00817, EC 1.13.11.1). Catalysed by catechol 1,2-dioxygenase: OG774_03985, OG774_17390.
2) cis,cis-Muconate <=> (S)-5-Oxo-2,5-dihydrofuran-2-acetate. Reaction R06989. No gene is listed for this step.
3) (S)-5-Oxo-2,5-dihydrofuran-2-acetate <=> 2-Oxo-2,3-dihydrofuran-5-acetate (R06990, EC 5.3.3.4). Catalysed by muconolactone D-isomerase: catC (OG774_17405).
4) 2-Oxo-2,3-dihydrofuran-5-acetate => 3-Oxoadipate. 2-Oxo-2,3-dihydrofuran-5-acetate + H2O <=> 3-Oxoadipate (R02991, EC 3.1.1.24). Catalysed by 3-oxoadipate enol-lactonase: OG774_11720, pcaD (OG774_17410), OG774_17795.

[Further reactions]
  Cyclohexane-1-carboxylate => trans-4-Hydroxycyclohexanecarboxylate. Cyclohexane-1-carboxylate + 2 Reduced ferredoxin + Oxygen + 2 H+ <=> trans-4-Hydroxycyclohexanecarboxylate + 2 Oxidized ferredoxin + H2O (R13327, EC 1.14.15.40). Catalysed by 3-phenylpropionate/trans-cinnamate dioxygenase ferredoxin reductase component: OG774_23030.
  Catechol => 2-Hydroxymuconate semialdehyde. Catechol + Oxygen <=> 2-Hydroxymuconate semialdehyde (R00816, EC 1.13.11.2). Catalysed by catechol 2,3-dioxygenase: OG774_08030, OG774_08035.
  2-Hydroxy-2,4-pentadienoate => 4-Hydroxy-2-oxopentanoate. 2-Hydroxy-2,4-pentadienoate + H2O <=> 4-Hydroxy-2-oxopentanoate (R02601, EC 4.2.1.80). Catalysed by 2-keto-4-pentenoate hydratase: OG774_08015.
  4-Hydroxy-2-oxopentanoate => Acetaldehyde + Pyruvate. Acetaldehyde + Pyruvate <=> 4-Hydroxy-2-oxopentanoate (R00750, EC 4.1.3.39). Catalysed by 4-hydroxy 2-oxovalerate aldolase: dmpG (OG774_07875).
  Acetaldehyde <=> Acetyl-CoA. Acetaldehyde + CoA + NAD+ <=> Acetyl-CoA + NADH + H+ (R00228, EC 1.2.1.10). Catalysed by acetaldehyde dehydrogenase: OG774_07870.
  2-Hydroxymuconate <=> gamma-Oxalocrotonate (R03966, EC 5.3.2.6). Catalysed by 4-oxalocrotonate tautomerase: OG774_08005.
  gamma-Oxalocrotonate => 2-Hydroxy-2,4-pentadienoate. gamma-Oxalocrotonate <=> 2-Hydroxy-2,4-pentadienoate + CO2 (R02602, EC 4.1.1.77). Catalysed by 2-oxo-3-hexenedioate decarboxylase: OG774_08010, OG774_09250.
  Benzene-1,2,4-triol => 3-Hydroxy-cis,cis-muconate. Benzene-1,2,4-triol + Oxygen <=> 3-Hydroxy-cis,cis-muconate (R04061, EC 1.13.11.37). Catalysed by hydroxyquinol 1,2-dioxygenase: OG774_14370, OG774_24985.
  2-Maleylacetate => 3-Oxoadipate. 3-Oxoadipate + NAD+ <=> 2-Maleylacetate + NADH + H+ (R02988, EC 1.3.1.32). Catalysed by maleylacetate reductase: OG774_24990.
  3-Oxoadipyl-CoA => Succinyl-CoA + Acetyl-CoA. Succinyl-CoA + Acetyl-CoA <=> CoA + 3-Oxoadipyl-CoA (R00829, EC 2.3.1.16). Catalysed by acetyl-CoA acyltransferase: OG774_14245.
  2-Maleylacetate => 3-Oxoadipate. 3-Oxoadipate + NADP+ <=> 2-Maleylacetate + NADPH + H+ (R02989, EC 1.3.1.32). Catalysed by maleylacetate reductase: OG774_24990.
  3,4-Dihydroxybenzoate => 3-Carboxy-cis,cis-muconate. 3,4-Dihydroxybenzoate + Oxygen <=> 3-Carboxy-cis,cis-muconate (R01631, EC 1.13.11.3). Catalysed by protocatechuate 3,4-dioxygenase, alpha subunit: pcaG (OG774_16675); protocatechuate 3,4-dioxygenase, beta subunit: pcaH (OG774_16680).
  3-Carboxy-cis,cis-muconate => 2-Carboxy-2,5-dihydro-5-oxofuran-2-acetate. 2-Carboxy-2,5-dihydro-5-oxofuran-2-acetate <=> 3-Carboxy-cis,cis-muconate (R03307, EC 5.5.1.2). Catalysed by 3-carboxy-cis,cis-muconate cycloisomerase: OG774_16455.
  2-Carboxy-2,5-dihydro-5-oxofuran-2-acetate <=> 2-Oxo-2,3-dihydrofuran-5-acetate. 2-Carboxy-2,5-dihydro-5-oxofuran-2-acetate <=> 2-Oxo-2,3-dihydrofuran-5-acetate + CO2 (R03470, EC 4.1.1.44). Catalysed by 4-carboxymuconolactone decarboxylase: pcaC (OG774_16450), OG774_21465.
  Parapyruvate => Pyruvate. Parapyruvate <=> 2 Pyruvate (R00008, EC 4.1.3.17). Catalysed by 4-hydroxy-4-methyl-2-oxoglutarate aldolase: OG774_12315.
  4-Hydroxybenzoate <=> 3,4-Dihydroxybenzoate. 4-Hydroxybenzoate + Oxygen + NADPH + H+ <=> 3,4-Dihydroxybenzoate + NADP+ + H2O (R01298, EC 1.14.13.2). Catalysed by p-hydroxybenzoate 3-monooxygenase: OG774_14415, OG774_16670.
  Benzoyl-CoA => 2,3-Epoxy-2,3-dihydrobenzoyl-CoA. Benzoyl-CoA + NADPH + H+ + Oxygen <=> 2,3-Epoxy-2,3-dihydrobenzoyl-CoA + NADP+ + H2O (R09555, EC 1.14.13.208). Catalysed by benzoyl-CoA 2,3-epoxidase subunit B: boxB (OG774_01100).
  2,3-Epoxy-2,3-dihydrobenzoyl-CoA => 3,4-Didehydroadipyl-CoA semialdehyde. 2,3-Epoxy-2,3-dihydrobenzoyl-CoA + 2 H2O <=> 3,4-Didehydroadipyl-CoA semialdehyde + Formate (R09556, EC 4.1.2.44). Catalysed by benzoyl-CoA-dihydrodiol lyase: boxC (OG774_01095).
  3-Hydroxypimeloyl-CoA => 3-Oxopimeloyl-CoA. 3-Hydroxypimeloyl-CoA + NAD+ <=> 3-Oxopimeloyl-CoA + NADH + H+ (R05305, EC 1.1.1.35). Catalysed by 3-hydroxyacyl-CoA dehydrogenase / enoyl-CoA hydratase / 3-hydroxybutyryl-CoA epimerase: OG774_24305.
  3-Oxopimeloyl-CoA => Glutaryl-CoA. 3-Oxopimeloyl-CoA + CoA <=> Glutaryl-CoA + Acetyl-CoA (R05586, EC 2.3.1.16). Catalysed by acetyl-CoA acyltransferase: OG774_14245.
  Glutaryl-CoA => Crotonoyl-CoA. Glutaryl-CoA + Electron-transferring flavoprotein <=> Crotonoyl-CoA + Reduced electron-transferring flavoprotein + CO2 (R02488, EC 1.3.8.6). Catalysed by glutaryl-CoA dehydrogenase: OG774_01615, OG774_16410, OG774_20905.
  Crotonoyl-CoA => (S)-3-Hydroxybutanoyl-CoA. (S)-3-Hydroxybutanoyl-CoA <=> Crotonoyl-CoA + H2O (R03026, EC 4.2.1.17). Catalysed by enoyl-CoA hydratase: OG774_11580, OG774_24190; 3-hydroxyacyl-CoA dehydrogenase / enoyl-CoA hydratase / 3-hydroxybutyryl-CoA epimerase: OG774_24305.
  (S)-3-Hydroxybutanoyl-CoA => Acetoacetyl-CoA. (S)-3-Hydroxybutanoyl-CoA + NADP+ <=> Acetoacetyl-CoA + NADPH + H+ (R01976, EC 1.1.1.157). Catalysed by 3-hydroxybutyryl-CoA dehydrogenase: OG774_08165, OG774_11705.
  Acetoacetyl-CoA => Acetyl-CoA. 2 Acetyl-CoA <=> CoA + Acetoacetyl-CoA (R00238, EC 2.3.1.16, 2.3.1.9). Catalysed by acetyl-CoA C-acetyltransferase: OG774_13285, OG774_14875, OG774_16350, OG774_16495, OG774_24310, OG774_26715; acetyl-CoA acyltransferase: OG774_14245.
  4-Methoxybenzoate => 4-Hydroxybenzoate. 4-Methoxybenzoate + Reduced acceptor + Oxygen <=> 4-Hydroxybenzoate + Formaldehyde + Acceptor + H2O (R01306, EC 1.14.99.15). Catalysed by 4-methoxybenzoate monooxygenase (O-demethylating): OG774_04290, OG774_28210.
  2,3-Dihydroxybenzoate => Catechol. 2,3-Dihydroxybenzoate <=> Catechol + CO2 (R00821, EC 4.1.1.46). Catalysed by 2,3-dihydroxybenzoate decarboxylase: OG774_24980.
  2,3-Dihydroxybenzoate => 3-Carboxy-2-hydroxymuconate semialdehyde. 2,3-Dihydroxybenzoate + Oxygen <=> 3-Carboxy-2-hydroxymuconate semialdehyde (R01507, EC 1.13.11.14). Catalysed by 2,3-dihydroxy-p-cumate/2,3-dihydroxybenzoate 3,4-dioxygenase: OG774_14475.
  3-Carboxy-2-hydroxymuconate semialdehyde => 2-Hydroxymuconate semialdehyde. 2-Hydroxymuconate semialdehyde + CO2 <=> 3-Carboxy-2-hydroxymuconate semialdehyde (R02763, EC 4.1.1.-). Catalysed by HCOMODA/2-hydroxy-3-carboxy-muconic semialdehyde decarboxylase: OG774_14490.
  3-Hydroxybenzoate => 2,5-Dihydroxybenzoate. 3-Hydroxybenzoate + Oxygen + NADH + H+ <=> 2,5-Dihydroxybenzoate + NAD+ + H2O (R02589, EC 1.14.13.24). Catalysed by 3-hydroxybenzoate 6-monooxygenase: OG774_23460.
  4-Carboxy-4-hydroxy-2-oxoadipate <=> Oxaloacetate + Pyruvate (R00350, EC 4.1.3.17). Catalysed by 4-hydroxy-4-methyl-2-oxoglutarate aldolase: OG774_12315.
  3-Sulfocatechol => 2-Hydroxymuconate. 3-Sulfocatechol + Oxygen + H2O <=> 2-Hydroxymuconate + Sulfite (R07795, EC 1.13.11.2). Catalysed by catechol 2,3-dioxygenase: OG774_08030, OG774_08035.
  Benzoate => (1R,6S)-1,6-Dihydroxycyclohexa-2,4-diene-1-carboxylate. Benzoate + NADH + H+ + Oxygen <=> (1R,6S)-1,6-Dihydroxycyclohexa-2,4-diene-1-carboxylate + NAD+ (R05621, EC 1.14.12.10). Catalysed by benzoate/toluate 1,2-dioxygenase subunit alpha: benA (OG774_04010).
  (1R,6S)-1,6-Dihydroxycyclohexa-2,4-diene-1-carboxylate => Catechol. (1R,6S)-1,6-Dihydroxycyclohexa-2,4-diene-1-carboxylate + NAD+ <=> Catechol + NADH + CO2 + H+ (R00813, EC 1.3.1.25). Catalysed by dihydroxycyclohexadiene carboxylate dehydrogenase: OG774_03995.
  Benzoate => (1R,6S)-1,6-Dihydroxycyclohexa-2,4-diene-1-carboxylate. Benzoate + NADPH + H+ + Oxygen <=> (1R,6S)-1,6-Dihydroxycyclohexa-2,4-diene-1-carboxylate + NADP+ (R05622, EC 1.14.12.10). Catalysed by benzoate/toluate 1,2-dioxygenase subunit alpha: benA.
